TCA cycle in Nocardia vermiculata NBRC 100427
Subsystem of EMBL GEMs Nocardia vermiculata NBRC 100427, a genome-scale metabolic model of Nocardia vermiculata NBRC 100427. It holds 4 reactions and 7 genes.
The model file names no subsystems; reactions are grouped by the subsystem or pathway that their identifiers have in BiGG, VMH, KEGG or MetaCyc, so a group may be only a fragment of its pathway.

1. 2-oxoglutarate synthase (rev), EC 1.2.7.3
   2-Oxoglutarate + CoA + H+ + Oxidized ferredoxin -> CO2 + Succinyl-CoA + Reduced ferredoxin  (cytosol)

2. Pyruvate carboxylase, EC 6.4.1.1
   ATP + Bicarbonate + Pyruvate -> ADP + H+ + Oxaloacetate + Phosphate  (cytosol)
   Genes: WP_067876000.1 or WP_067876361.1 or WP_067881232.1

3. Pyruvate dehydrogenase (dihydrolipoamide dehydrogenase) reversible, EC 1.8.1.4
   NAD+ + Dihydrolipoamide -> H+ + NADH + Lipoamide  (cytosol)
   Genes: WP_067874057.1 or WP_067876765.1 or (WP_067868885.1 and WP_067871575.1)

4. Oxoglutarate dehydrogenase (lipoamide), EC 1.2.4.2
   2-Oxoglutarate + H+ + Lipoamide <-> CO2 + S Succinyldihydrolipoamide  (cytosol)

Genes: WP_067876000.1, WP_067876361.1, WP_067881232.1, WP_067874057.1, WP_067876765.1, WP_067868885.1, WP_067871575.1